# RNA processing > RNA 3'-end processing

Organism: Cenchrus purpureus
Source: MapMan bin assignment (PLAZA 5.0)

RNA processing > RNA 3'-end processing > mRNA polyadenylation (74):
- GWHGAORA002309
- GWHGAORA003557
- GWHGAORA005762
- GWHGAORA005809
- GWHGAORA006045
- GWHGAORA006620
- GWHGAORA008198
- GWHGAORA008199
- GWHGAORA008753
- GWHGAORA008780
- GWHGAORA011137
- GWHGAORA011850
- GWHGAORA012847
- GWHGAORA014129
- GWHGAORA014159
- GWHGAORA015875
- GWHGAORA015944
- GWHGAORA015965
- GWHGAORA016775
- GWHGAORA018075
- GWHGAORA019476
- GWHGAORA019668
- GWHGAORA020604
- GWHGAORA020758
- GWHGAORA021665
- GWHGAORA023252
- GWHGAORA023564
- GWHGAORA023589
- GWHGAORA025331
- GWHGAORA026823
- GWHGAORA027324
- GWHGAORA028345
- GWHGAORA029110
- GWHGAORA029700
- GWHGAORA030125
- GWHGAORA030196
- GWHGAORA030466
- GWHGAORA031980
- GWHGAORA034132
- GWHGAORA034377
- GWHGAORA034986
- GWHGAORA036023
- GWHGAORA038528
- GWHGAORA040079
- GWHGAORA040567
- GWHGAORA042321
- GWHGAORA044458
- GWHGAORA046242
- GWHGAORA047516
- GWHGAORA047538
- GWHGAORA049821
- GWHGAORA050004
- GWHGAORA050058
- GWHGAORA050212
- GWHGAORA050885
- GWHGAORA052766
- GWHGAORA055166
- GWHGAORA055747
- GWHGAORA056444
- GWHGAORA056767
- GWHGAORA057354
- GWHGAORA058862
- GWHGAORA058887
- GWHGAORA058953
- GWHGAORA060806
- GWHGAORA061450
- GWHGAORA062831
- GWHGAORA062861
- GWHGAORA063662
- GWHGAORA063690
- GWHGAORA064666
- GWHGAORA064667
- GWHGAORA064753
- GWHGAORA065267

RNA processing > RNA 3'-end processing > snRNA maturation (16):
- GWHGAORA010964
- GWHGAORA011001
- GWHGAORA014129
- GWHGAORA014159
- GWHGAORA020604
- GWHGAORA027148
- GWHGAORA027242
- GWHGAORA030511
- GWHGAORA033232
- GWHGAORA034986
- GWHGAORA041739
- GWHGAORA042746
- GWHGAORA042756
- GWHGAORA045897
- GWHGAORA050212
- GWHGAORA055564

Identifier: 16.3
Parent bin: RNA processing
Child terms with annotated genes: RNA processing > RNA 3'-end processing > mRNA polyadenylation (74); RNA processing > RNA 3'-end processing > snRNA maturation (16)
